Organism: Trachymyrmex cornetzi. Proteins placed by automatic annotation (unreviewed entries).

Other members. Genes: ALC57_00694 (A0A151JR18)

Pathway: GMP biosynthesis (purine metabolism) in Trachymyrmex cornetzi.
